# Taurine and hypotaurine metabolism - Clostridium gasigenes
KEGG pathway cgas00430
Organism: Clostridium gasigenes (Prokaryotes > Bacteria > Clostridia > Clostridium)
Projected from a reference pathway through KEGG orthologs, so not all of it need apply to this organism.
Class: Metabolism > Metabolism of other amino acids

Phosphate acetyltransferase-acetate kinase pathway, acetyl-CoA => acetate (module M00579, complete in this genome):
(1) Acetyl-CoA <=> Acetyl phosphate. Acetyl-CoA + Orthophosphate <=> CoA + Acetyl phosphate (R00230, EC 2.3.1.8). Catalysed by phosphate acetyltransferase: pta (J1C67_17295); putative phosphotransacetylase: J1C67_01525.
(2) Acetyl phosphate <=> Acetate. ATP + Acetate <=> ADP + Acetyl phosphate (R00315, EC 2.7.2.1). Catalysed by acetate kinase: J1C67_11670, J1C67_17290.

Further reactions:
  L-Alanine <=> Pyruvate. L-Alanine + NAD+ + H2O <=> Pyruvate + Ammonia + NADH + H+ (R00396, EC 1.4.1.1). Catalysed by alanine dehydrogenase: J1C67_11005.

Modules complete in this genome:
  Phosphate acetyltransferase-acetate kinase pathway, acetyl-CoA => acetate (M00579)
